One subsystem of Lactobacillus kefiri strain OG2 (Tjmoutinho/Lactobacillus), a genome-scale metabolic model of Lentilactobacillus kefiri: 3 reactions and 1 gene.
The model file names no subsystems; reactions are grouped by the subsystem or pathway that their identifiers have in BiGG, VMH, KEGG or MetaCyc, so a group may be only a fragment of its pathway.

1. GTP 7,8-8,9-dihydrolase, EC 3.5.4.16
   H2O + GTP -> Formate + H+ + 7,8-Dihydroneopterin 3'-triphosphate  (cytosol)
   Genes: 33962_._5_._peg_._828

2. 1,4-dihydroxy-2-naphthoate octaprenyltransferase, EC 2.5.1.74
   1-4-Dihydroxy-2-naphthoate + Farnesylfarnesylgeraniol -> CO2 + PPi + 2-Demethylmenaquinol 8  (cytosol)

3. S-adenosylmethione:2-demthylmenaquinole methyltransferase (menaquinone 8), EC 2.1.1.163
   S-Adenosyl-L-methionine + 2-Demethylmenaquinol 8 -> S-Adenosyl-homocysteine + H+ + Menaquinol 8  (cytosol)

Subsystem: superpathway of chorismate metabolism